Organism: Musca domestica. Proteins placed by automatic annotation (unreviewed entries).

Sub-pathway: D-glyceraldehyde 3-phosphate and glycerone phosphate from D-glucose
Step 1 of 4: hexokinase (EC 2.7.1.1); glucokinase (EC 2.7.1.2); mannokinase (EC 2.7.1.7). Genes: T1P9K4, T1PGI1
  D-glucose + ATP = D-glucose 6-phosphate + ADP + H(+) [RHEA:17825]
  a D-hexose + ATP = a D-hexose 6-phosphate + ADP + H(+) [RHEA:22740]
  D-fructose + ATP = D-fructose 6-phosphate + ADP + H(+) [RHEA:16125]
  D-mannose + ATP = D-mannose 6-phosphate + ADP + H(+) [RHEA:11028]
Step 2 of 4: glucose-6-phosphate isomerase (EC 5.3.1.9). Genes: pgi (T1PFJ0)
  alpha-D-glucose 6-phosphate = beta-D-fructose 6-phosphate [RHEA:11816]
Step 3 of 4: 6-phosphofructokinase (EC 2.7.1.11). Genes: T1PDK0
  beta-D-fructose 6-phosphate + ATP = beta-D-fructose 1,6-bisphosphate + ADP + H(+) [RHEA:16109]
Step 4 of 4: fructose-bisphosphate aldolase (EC 4.1.2.13). Genes: T1PF08
  beta-D-fructose 1,6-bisphosphate = D-glyceraldehyde 3-phosphate + dihydroxyacetone phosphate [RHEA:14729]

Sub-pathway: D-glyceraldehyde 3-phosphate from glycerone phosphate
Step 1 of 1: triose-phosphate isomerase (EC 5.3.1.1). Genes: TPI (C9D9H1), tpi (K7Z0V5), T1PF61
  D-glyceraldehyde 3-phosphate = dihydroxyacetone phosphate [RHEA:18585]

Sub-pathway: pyruvate from D-glyceraldehyde 3-phosphate
Step 1 of 5: glyceraldehyde-3-phosphate dehydrogenase (phosphorylating) (EC 1.2.1.12); glyceraldehyde-3-phosphate dehydrogenase (NAD(P)(+)) (phosphorylating) (EC 1.2.1.59). Genes: T1PF82
  D-glyceraldehyde 3-phosphate + phosphate + NAD(+) = (2R)-3-phospho-glyceroyl phosphate + NADH + H(+) [RHEA:10300]
Step 2 of 5: phosphoglycerate kinase (EC 2.7.2.3). Genes: T1P9Y2
  (2R)-3-phosphoglycerate + ATP = (2R)-3-phospho-glyceroyl phosphate + ADP [RHEA:14801]
Step 5 of 5: pyruvate kinase (EC 2.7.1.40). Genes: T1PF84
  pyruvate + ATP = phosphoenolpyruvate + ADP + H(+) [RHEA:18157]

Not placed at a step:
Other members. Genes: T1PF13

Pathway: glycolysis (carbohydrate degradation) in Musca domestica.
